Pathway: Phenylalanine, tyrosine and tryptophan biosynthesis - Thauera aminoaromatica
KEGG pathway tmz00400
Organism: Thauera aminoaromatica (Prokaryotes > Bacteria > Betaproteobacteria > Thauera)
Derived from the reference map by orthology, which does not show that the pathway is active here.
Class: Metabolism > Amino acid metabolism

## Shikimate pathway, phosphoenolpyruvate + erythrose-4P => chorismate (module M00022, complete in this genome)
1) Phosphoenolpyruvate + D-Erythrose 4-phosphate => 2-Dehydro-3-deoxy-D-arabino-heptonate 7-phosphate. Phosphoenolpyruvate + D-Erythrose 4-phosphate + H2O <=> 2-Dehydro-3-deoxy-D-arabino-heptonate 7-phosphate + Orthophosphate (R01826, EC 2.5.1.54). Catalysed by 3-deoxy-7-phosphoheptulonate synthase: Tmz1t_1565, Tmz1t_2239.
2) 2-Dehydro-3-deoxy-D-arabino-heptonate 7-phosphate => 3-Dehydroquinate. 2-Dehydro-3-deoxy-D-arabino-heptonate 7-phosphate <=> 3-Dehydroquinate + Orthophosphate (R03083, EC 4.2.3.4). Catalysed by 3-dehydroquinate synthase: Tmz1t_0840.
3) 3-Dehydroquinate <=> 3-Dehydroshikimate. 3-Dehydroquinate <=> 3-Dehydroshikimate + H2O (R03084, EC 4.2.1.10). Catalysed by 3-dehydroquinate dehydratase II: Tmz1t_0845.
4) 3-Dehydroshikimate <=> Shikimate. Shikimate + NADP+ <=> 3-Dehydroshikimate + NADPH + H+ (R02413, EC 1.1.1.25). Catalysed by shikimate dehydrogenase: Tmz1t_3680.
5) Shikimate => Shikimate 3-phosphate. ATP + Shikimate <=> ADP + Shikimate 3-phosphate (R02412, EC 2.7.1.71). Catalysed by shikimate kinase: Tmz1t_0839.
6) Shikimate 3-phosphate <=> 5-O-(1-Carboxyvinyl)-3-phosphoshikimate. Phosphoenolpyruvate + Shikimate 3-phosphate <=> Orthophosphate + 5-O-(1-Carboxyvinyl)-3-phosphoshikimate (R03460, EC 2.5.1.19). Catalysed by 3-phosphoshikimate 1-carboxyvinyltransferase: Tmz1t_3036.
7) 5-O-(1-Carboxyvinyl)-3-phosphoshikimate => Chorismate. 5-O-(1-Carboxyvinyl)-3-phosphoshikimate <=> Chorismate + Orthophosphate (R01714, EC 4.2.3.5). Catalysed by chorismate synthase: Tmz1t_3074.

## Tryptophan biosynthesis, chorismate => tryptophan (module M00023, complete in this genome)
1) Chorismate => Anthranilate. Chorismate + Ammonia <=> Anthranilate + Pyruvate + H2O (R00985, EC 4.1.3.27). Catalysed by anthranilate synthase component I: Tmz1t_0926; anthranilate synthase component II: Tmz1t_1028. Alternatively: Chorismate + L-Glutamine <=> Anthranilate + Pyruvate + L-Glutamate (R00986, EC 4.1.3.27). Catalysed by anthranilate synthase component I: Tmz1t_0926; anthranilate synthase component II: Tmz1t_1028.
2) Anthranilate <=> N-(5-Phospho-D-ribosyl)anthranilate. N-(5-Phospho-D-ribosyl)anthranilate + Diphosphate <=> Anthranilate + 5-Phospho-alpha-D-ribose 1-diphosphate (R01073, EC 2.4.2.18). Catalysed by anthranilate phosphoribosyltransferase: Tmz1t_1029.
3) N-(5-Phospho-D-ribosyl)anthranilate <=> 1-(2-Carboxyphenylamino)-1-deoxy-D-ribulose 5-phosphate (R03509, EC 5.3.1.24). Catalysed by phosphoribosylanthranilate isomerase: Tmz1t_3063.
4) 1-(2-Carboxyphenylamino)-1-deoxy-D-ribulose 5-phosphate <=> Indoleglycerol phosphate. 1-(2-Carboxyphenylamino)-1-deoxy-D-ribulose 5-phosphate <=> Indoleglycerol phosphate + CO2 + H2O (R03508, EC 4.1.1.48). Catalysed by indole-3-glycerol phosphate synthase: Tmz1t_1030.
5) Indoleglycerol phosphate <=> L-Tryptophan. L-Serine + Indoleglycerol phosphate <=> L-Tryptophan + D-Glyceraldehyde 3-phosphate + H2O (R02722, EC 4.2.1.20). Catalysed by tryptophan synthase alpha chain: Tmz1t_3061; tryptophan synthase beta chain: Tmz1t_3062; tryptophan synthase beta chain: Tmz1t_3654.

## Phenylalanine biosynthesis, chorismate => phenylpyruvate => phenylalanine (module M00024, complete in this genome)
1) Chorismate <=> Prephenate (R01715, EC 5.4.99.5). Catalysed by chorismate mutase / prephenate dehydratase: Tmz1t_3039.
2) Prephenate => Phenylpyruvate. Prephenate <=> Phenylpyruvate + H2O + CO2 (R01373, EC 4.2.1.51). Catalysed by chorismate mutase / prephenate dehydratase: Tmz1t_3039.
3) Phenylpyruvate <=> L-Phenylalanine. L-Phenylalanine + 2-Oxoglutarate <=> Phenylpyruvate + L-Glutamate (R00694, EC 2.6.1.57, 2.6.1.9). Catalysed by histidinol-phosphate aminotransferase: Tmz1t_0905, Tmz1t_3038; aromatic-amino-acid transaminase: Tmz1t_2439.

## Tyrosine biosynthesis, chorismate => HPP => tyrosine (module M00025, complete in this genome)
1) Chorismate <=> Prephenate. Reaction R01715 (Tmz1t_3039), as in step 1 of module M00024.
2) Prephenate <=> 3-(4-Hydroxyphenyl)pyruvate. Prephenate + NAD+ <=> 3-(4-Hydroxyphenyl)pyruvate + CO2 + NADH + H+ (R01728, EC 1.3.1.12). Catalysed by prephenate dehydrogenase: Tmz1t_3037.
3) 3-(4-Hydroxyphenyl)pyruvate <=> L-Tyrosine. L-Tyrosine + 2-Oxoglutarate <=> 3-(4-Hydroxyphenyl)pyruvate + L-Glutamate (R00734, EC 2.6.1.57, 2.6.1.9). Catalysed by histidinol-phosphate aminotransferase: Tmz1t_0905, Tmz1t_3038; aromatic-amino-acid transaminase: Tmz1t_2439.

## Further reactions
- Prephenate => L-Arogenate. Oxaloacetate + L-Arogenate <=> L-Aspartate + Prephenate (R01731, EC 2.6.1.57). Catalysed by aromatic-amino-acid transaminase: Tmz1t_2439.
- L-Arogenate => L-Phenylalanine. L-Arogenate <=> L-Phenylalanine + H2O + CO2 (R00691, EC 4.2.1.51). Catalysed by chorismate mutase / prephenate dehydratase: Tmz1t_3039.
- Indoleglycerol phosphate <=> Indole. Indoleglycerol phosphate <=> Indole + D-Glyceraldehyde 3-phosphate (R02340, EC 4.2.1.20). Catalysed by tryptophan synthase alpha chain: Tmz1t_3061; tryptophan synthase beta chain: Tmz1t_3062; tryptophan synthase beta chain: Tmz1t_3654.
- Indole => L-Tryptophan. L-Serine + Indole <=> L-Tryptophan + H2O (R00674, EC 4.2.1.20). Catalysed by tryptophan synthase alpha chain: Tmz1t_3061; tryptophan synthase beta chain: Tmz1t_3062; tryptophan synthase beta chain: Tmz1t_3654.

## Modules complete in this genome
- Shikimate pathway, phosphoenolpyruvate + erythrose-4P => chorismate (M00022)
- Tryptophan biosynthesis, chorismate => tryptophan (M00023)
- Phenylalanine biosynthesis, chorismate => phenylpyruvate => phenylalanine (M00024)
- Tyrosine biosynthesis, chorismate => HPP => tyrosine (M00025)
